7,8-dihydroneopterin triphosphate biosynthesis in Caldanaerobius fijiensis DSM 17918

Class: Cofactor biosynthesis. Proteins placed by automatic annotation (unreviewed entries).

Sub-pathway: 7,8-dihydroneopterin triphosphate from GTP
Step 1 of 1: GTP cyclohydrolase I (EC 3.5.4.16). Genes: folE (SAMN02746089_01588, A0A1M5A9A2)
  GTP + H2O = 7,8-dihydroneopterin 3'-triphosphate + formate + H(+) [RHEA:17473]
